Organism: Phorcysia thermohydrogeniphila. Proteins placed by automatic annotation (unreviewed entries).

Member: acyl phosphate:glycerol-3-phosphate acyltransferase (EC 2.3.1.275). Genes: plsY (CLV27_1629, A0A4R1G8W7)
  an acyl phosphate + sn-glycerol 3-phosphate = a 1-acyl-sn-glycero-3-phosphate + phosphate [RHEA:34075]
Member: phosphate acyltransferase (EC 2.3.1.274). Genes: plsX (CLV27_0181, A0A4R1GHD1)
  a fatty acyl-[ACP] + phosphate = an acyl phosphate + holo-[ACP] [RHEA:42292]

Pathway: phospholipid metabolism (lipid metabolism) in Phorcysia thermohydrogeniphila.
